# Propanoate metabolism - Metabacillus litoralis
KEGG pathway mlit00640
Organism: Metabacillus litoralis (Prokaryotes > Bacteria > Bacilli > Metabacillus)
Derived from the reference map by orthology, which does not show that the pathway is active here.
Class: Metabolism > Carbohydrate metabolism

Propanoyl-CoA metabolism, propanoyl-CoA => succinyl-CoA (module M00741, partly present)
Step 1: Propanoyl-CoA => (S)-Methylmalonyl-CoA. ATP + Propanoyl-CoA + HCO3- <=> ADP + Orthophosphate + (S)-Methylmalonyl-CoA (R01859, EC 6.4.1.3). Catalysed by propionyl-CoA carboxylase beta subunit: KDJ21_013975.
Step 2: (S)-Methylmalonyl-CoA <=> (R)-Methylmalonyl-CoA. (R)-Methylmalonyl-CoA <=> (S)-Methylmalonyl-CoA (R02765, EC 5.1.99.1). Catalysed by methylmalonyl-CoA/ethylmalonyl-CoA epimerase: mce (KDJ21_013970).
Step 3: (R)-Methylmalonyl-CoA <=> Succinyl-CoA (R00833, EC 5.4.99.2). Catalysed by methylmalonyl-CoA mutase: scpA (KDJ21_013925).

Further reactions
* Propanoyl-CoA <=> Propenoyl-CoA. Electron-transferring flavoprotein + Propanoyl-CoA <=> Reduced electron-transferring flavoprotein + Propenoyl-CoA (R04432, EC 1.3.8.1). Catalysed by butyryl-CoA dehydrogenase: KDJ21_006340.
* 3-Oxopropanoate => Acetyl-CoA. 3-Oxopropanoate + CoA + NAD+ <=> Acetyl-CoA + CO2 + NADH + H+ (R00705, EC 1.2.1.18, 1.2.1.27). Catalysed by malonate-semialdehyde dehydrogenase (acetylating) / methylmalonate-semialdehyde dehydrogenase: KDJ21_024160, KDJ21_025720.
* 3-Oxopropanoate => Acetyl-CoA. 3-Oxopropanoate + CoA + NADP+ <=> Acetyl-CoA + CO2 + NADPH + H+ (R00706, EC 1.2.1.18). Catalysed by malonate-semialdehyde dehydrogenase (acetylating) / methylmalonate-semialdehyde dehydrogenase: KDJ21_024160, KDJ21_025720.
* Oxaloacetate + Propanoyl-CoA <=> 2-Methylcitrate. 2-Methylcitrate + CoA <=> Propanoyl-CoA + Oxaloacetate + H2O (R00931, EC 2.3.3.5). Catalysed by 2-methylcitrate synthase: citZ (KDJ21_011845).
* (Z)-But-2-ene-1,2,3-tricarboxylate <=> (2S,3R)-3-Hydroxybutane-1,2,3-tricarboxylate. (2S,3R)-3-Hydroxybutane-1,2,3-tricarboxylate <=> (Z)-But-2-ene-1,2,3-tricarboxylate + H2O (R04425, EC 4.2.1.99). Catalysed by aconitate hydratase A / 2-methylisocitrate dehydratase: acnA (KDJ21_020355).
* (2S,3R)-3-Hydroxybutane-1,2,3-tricarboxylate <=> Succinate. (2S,3R)-3-Hydroxybutane-1,2,3-tricarboxylate <=> Pyruvate + Succinate (R00409, EC 4.1.3.30). Catalysed by isocitrate/methylisocitrate lyase: aceA (KDJ21_000640).
* Propanoyl-CoA <=> Propionyladenylate. Propionyladenylate + CoA <=> AMP + Propanoyl-CoA (R00926, EC 6.2.1.1). Catalysed by acetyl-CoA synthetase: acsA (KDJ21_011580), KDJ21_011660.
* Propionyladenylate <=> Propanoate. ATP + Propanoate <=> Diphosphate + Propionyladenylate (R01354, EC 6.2.1.1). Catalysed by acetyl-CoA synthetase: acsA, KDJ21_011660.
* Propanoyl phosphate <=> Propanoyl-CoA. Propanoyl-CoA + Orthophosphate <=> Propanoyl phosphate + CoA (R00921, EC 2.3.1.8). Catalysed by phosphate acetyltransferase: pta (KDJ21_006195).
* Thiamin diphosphate + 2-Oxobutanoate => 2-(alpha-Hydroxypropyl)thiamine diphosphate. 2-Oxobutanoate + Thiamin diphosphate <=> 2-(alpha-Hydroxypropyl)thiamine diphosphate + CO2 (R10996, EC 1.2.4.4). Catalysed by 2-oxoisovalerate dehydrogenase E1 component subunit alpha: KDJ21_013905; 2-oxoisovalerate dehydrogenase E1 component subunit beta: KDJ21_013910.
* 2-(alpha-Hydroxypropyl)thiamine diphosphate + Enzyme N6-(lipoyl)lysine <=> Enzyme N6-(S-propyldihydrolipoyl)lysine + Thiamin diphosphate (R10997, EC 1.2.4.4). Catalysed by 2-oxoisovalerate dehydrogenase E1 component subunit alpha: KDJ21_013905; 2-oxoisovalerate dehydrogenase E1 component subunit beta: KDJ21_013910.
* Enzyme N6-(S-propyldihydrolipoyl)lysine => Enzyme N6-(dihydrolipoyl)lysine + Propanoyl-CoA. Propanoyl-CoA + Enzyme N6-(dihydrolipoyl)lysine <=> CoA + Enzyme N6-(S-propyldihydrolipoyl)lysine (R10998, EC 2.3.1.168). Catalysed by 2-oxoisovalerate dehydrogenase E2 component (dihydrolipoyl transacylase): KDJ21_013915.
* Enzyme N6-(dihydrolipoyl)lysine => Enzyme N6-(lipoyl)lysine. Enzyme N6-(dihydrolipoyl)lysine + NAD+ <=> Enzyme N6-(lipoyl)lysine + NADH + H+ (R07618, EC 1.8.1.4). Catalysed by dihydrolipoyl dehydrogenase: lpdA (KDJ21_013900), lpdA (KDJ21_019010), lpdA (KDJ21_022055).
* Propanoate <=> Propanoyl phosphate. ATP + Propanoate <=> ADP + Propanoyl phosphate (R01353, EC 2.7.2.1). Catalysed by acetate kinase: KDJ21_011705.
* Acetyl-CoA => Malonyl-CoA. ATP + Acetyl-CoA + HCO3- <=> ADP + Orthophosphate + Malonyl-CoA (R00742, EC 6.4.1.2). Catalysed by acetyl-CoA carboxylase, biotin carboxylase subunit: accC (KDJ21_006430), accC (KDJ21_013790), accC (KDJ21_016390); acetyl-CoA carboxylase carboxyl transferase subunit alpha: accA (KDJ21_011815); acetyl-CoA carboxylase carboxyl transferase subunit beta: accD (KDJ21_011810); acetyl-CoA carboxylase biotin carboxyl carrier protein: accB (KDJ21_006425), accB (KDJ21_013785), KDJ21_016370.
* (S)-Methylmalonate semialdehyde => Propanoyl-CoA. (S)-Methylmalonate semialdehyde + CoA + NAD+ <=> Propanoyl-CoA + CO2 + NADH + H+ (R00935, EC 1.2.1.27). Catalysed by malonate-semialdehyde dehydrogenase (acetylating) / methylmalonate-semialdehyde dehydrogenase: KDJ21_024160, KDJ21_025720.
* Succinate <=> Succinyl-CoA. ATP + Succinate + CoA <=> ADP + Orthophosphate + Succinyl-CoA (R00405, EC 6.2.1.5). Catalysed by succinyl-CoA synthetase alpha subunit: sucD (KDJ21_021275); succinyl-CoA synthetase beta subunit: sucC (KDJ21_021280).
* 2-Hydroxybutanoic acid <=> 2-Oxobutanoate. 2-Hydroxybutanoic acid + NAD+ <=> 2-Oxobutanoate + NADH + H+ (R01000, EC 1.1.1.27). Catalysed by L-lactate dehydrogenase: KDJ21_005705.
* Glycerone phosphate => Methylglyoxal. Glycerone phosphate <=> Methylglyoxal + Orthophosphate (R01016, EC 4.2.3.3). Catalysed by methylglyoxal synthase: mgsA (KDJ21_014785).
* (S)-Lactaldehyde <=> Methylglyoxal. (S)-Lactaldehyde + NADP+ <=> Methylglyoxal + NADPH + H+ (R02260, EC 1.1.1.283). Catalysed by methylglyoxal/glyoxal reductase: KDJ21_016025.

Compounds on the reference map, across all species
Acetyl-CoA; Succinate; Thiamin diphosphate; Malonyl-CoA; Succinyl-CoA; beta-Alanine; Propanoyl-CoA; 2-Oxobutanoate; Glycerone phosphate; Propanoate; (S)-Lactate; 3-Oxopropanoate; (S)-Lactaldehyde; Propanal; Acrylic acid; Methylglyoxal; Propane-1,2-diol; (S)-Methylmalonyl-CoA; Propynoate; Lactoyl-CoA; Propenoyl-CoA; 3-Hydroxypropanoate; (R)-Methylmalonyl-CoA; Methylmalonate; 2-Methylcitrate; beta-Alanyl-CoA; Propanoyl phosphate; (Z)-But-2-ene-1,2,3-tricarboxylate; (2S,3R)-3-Hydroxybutane-1,2,3-tricarboxylate; Hydroxyacetone; 3-Hydroxypropionyl-CoA; Propane-1-ol; Propionyladenylate; 2-Hydroxybutanoic acid; 3-Oxopropionyl-CoA; (S)-Methylmalonate semialdehyde; Enzyme N6-(lipoyl)lysine; Enzyme N6-(dihydrolipoyl)lysine; 2-(alpha-Hydroxypropyl)thiamine diphosphate; Enzyme N6-(S-propyldihydrolipoyl)lysine; 2-Methyl-trans-aconitate

Related pathways
* Glycolysis / Gluconeogenesis; Citrate cycle (TCA cycle); Glycine, serine and threonine metabolism; Cysteine and methionine metabolism; Valine, leucine and isoleucine degradation; beta-Alanine metabolism; Pyruvate metabolism; C5-Branched dibasic acid metabolism; Pantothenate and CoA biosynthesis
